PpGpp biosynthesis in Longimycelium tulufanense

Class: Purine metabolism. Proteins placed by automatic annotation (unreviewed entries).

Sub-pathway: ppGpp from GTP
Step 1 of 2: GTP diphosphokinase (EC 2.7.6.5). Genes: relA (GCM10012275_48600, A0A8J3CFP8)
  GTP + ATP = guanosine 3'-diphosphate 5'-triphosphate + AMP [RHEA:22088]
